Organism: Dioscorea dumetorum
Source: MapMan bin assignment (PLAZA 5.0)

Genes assigned to this bin (4):
DDU088G0052, DDU727G0009, DDU512G0293, DDU689G0058

MapMan bin: Nutrient uptake > phosphorus assimilation > phosphate uptake > phosphate transporter (PHO1)
Identifier: 25.3.2.2
Parent bin: Nutrient uptake > phosphorus assimilation > phosphate uptake
